L-serine biosynthesis I

Organism: Zea mays Ki11
Source: MaizeGDB_E2P2_Ki11 E2P2 pathway table (computationally predicted pathway/genome database)

Identifier: SERSYN-PWY
Pathway class: L-serine Biosynthesis
Linked pathways: 3-phospho-D-glycerate -> glycolysis I (from glucose 6-phosphate); L-serine -> L-tryptophan biosynthesis -> glycine biosynthesis I -> L-cysteine biosynthesis I; 3-phospho-D-glycerate -> Glycolysis
Evidence in the reference record: experimental

Summary (from the reference record of this pathway):
Serine biosynthesis in plants proceeds by two pathways, the so called phosphorylated pathway and the glycolate pathway. In the phosphorylated pathway (depicted here), serine is derived from 3-phosphoglycerate, an intermediate of glycolysis. This pathway also operates in bacteria, yeast, and animals. In the glycolate pathway, which is part of photorespiration (photorespiration), serine is derived from glycolate via glycine. The glycolate pathway dominates in the photosynthetic tissues. Most of the serine produced in this pathway continues with the photorespiration pathway and is returned to Calvin cycle via hydroxypyruvate and glycerate. The phosphorylated pathway is thought to contribute to serine biosynthesis in the dark and in non-photosynthetic tissues. Genes of the phosphorylated pathway are upregulated by high salinity, flood and cold. It indicates that the phosphorylated pathway is also important in supplying serine under environmental stresses.

Reaction steps:
1. 3-phospho-D-glycerate + NAD+ <=> H+ + 3-phosphooxypyruvate + NADH (EC 1.1.1.95; PGLYCDEHYDROG-RXN)
   enzyme: phosphoglycerate dehydrogenase, encoded by Zm00030ab040750, Zm00030ab067950, Zm00030ab097100, Zm00030ab391890, Zm00030ab436400
2. L-glutamate + 3-phosphooxypyruvate <=> O-phospho-L-serine + 2-oxoglutarate (EC 2.6.1.52; PSERTRANSAM-RXN)
   enzyme: phosphoserine transaminase, encoded by Zm00030ab004900
3. O-phospho-L-serine + H2O => L-serine + phosphate (EC 3.1.3.3; RXN0-5114; location: periplasm (sensu Gram-negative Bacteria), cytosol)
   enzyme: phosphoserine phosphatase, encoded by Zm00030ab036040, Zm00030ab037220, Zm00030ab038090, Zm00030ab135520, Zm00030ab166360, Zm00030ab192430, Zm00030ab197620, Zm00030ab307710, Zm00030ab357190, Zm00030ab382290, Zm00030ab419540, Zm00030ab421900, Zm00030ab442090, Zm00030ab445890

Genes (20): Zm00030ab040750, Zm00030ab067950, Zm00030ab097100, Zm00030ab391890, Zm00030ab436400, Zm00030ab004900, Zm00030ab036040, Zm00030ab037220, Zm00030ab038090, Zm00030ab135520, Zm00030ab166360, Zm00030ab192430, Zm00030ab197620, Zm00030ab307710, Zm00030ab357190, Zm00030ab382290, Zm00030ab419540, Zm00030ab421900, Zm00030ab442090, Zm00030ab445890
